RNA polymerase in Tunicatimonas pelagia NBRC 107804

Genome GCF_030506325.1 (Bacteroidota); 6 of 16 orthologous groups present.

- RpoA, DNA-directed RNA polymerase, alpha subunit/40 kD subunit (COG0202): P0M28_RS24910 (WP_302206027.1, 330 aa)
- RpoB, DNA-directed RNA polymerase, beta subunit/140 kD subunit (COG0085): P0M28_RS24745 (WP_302210938.1, 1279 aa)
- RpoC, DNA-directed RNA polymerase, beta' subunit/160 kD subunit (COG0086): P0M28_RS24750 (WP_302205975.1, 1439 aa)
- RpoD, DNA-directed RNA polymerase, sigma subunit (sigma70/sigma32) (COG0568): P0M28_RS03450 (WP_302208092.1, 287 aa), P0M28_RS30095 (WP_302207221.1, 286 aa)
- RpoE, DNA-directed RNA polymerase specialized sigma subunit, sigma24 family (COG1595): P0M28_RS00405 (WP_302207361.1, 205 aa), P0M28_RS01650 (WP_302207672.1, 194 aa), P0M28_RS01980 (WP_302207746.1, 180 aa), P0M28_RS02750 (WP_302207912.1, 173 aa), P0M28_RS02795 (WP_302207922.1, 170 aa), P0M28_RS03515 (WP_302208105.1, 204 aa), P0M28_RS03755 (WP_302208161.1, 184 aa), P0M28_RS03990 (WP_302208217.1, 190 aa), P0M28_RS04290 (WP_302208294.1, 203 aa), P0M28_RS04450 (WP_302208328.1, 207 aa), P0M28_RS05525 (WP_302208616.1, 197 aa), P0M28_RS05910 (WP_302208714.1, 217 aa), P0M28_RS06125 (WP_302208764.1, 208 aa), P0M28_RS06755 (WP_302208920.1, 216 aa), P0M28_RS06960 (WP_302208975.1, 194 aa), P0M28_RS07065 (WP_302209006.1, 169 aa), P0M28_RS07175 (WP_302209029.1, 289 aa), P0M28_RS07685 (WP_302209154.1, 199 aa), P0M28_RS07910 (WP_302209208.1, 201 aa), P0M28_RS08165 (WP_302209283.1, 200 aa), P0M28_RS08270 (WP_302209309.1, 215 aa), P0M28_RS08355 (WP_302209332.1, 185 aa), P0M28_RS08405 (WP_302209345.1, 223 aa), P0M28_RS08530 (WP_302209379.1, 206 aa), P0M28_RS08795 (WP_302209449.1, 190 aa), P0M28_RS09835 (WP_302209723.1, 186 aa), P0M28_RS10730 (WP_302209900.1, 214 aa), P0M28_RS10815 (WP_302209917.1, 214 aa), P0M28_RS11130 (WP_302209975.1, 185 aa), P0M28_RS11630 (WP_302210073.1, 197 aa), P0M28_RS11690 (WP_302210085.1, 184 aa), P0M28_RS12120 (WP_302210169.1, 200 aa), P0M28_RS12810 (WP_302210304.1, 194 aa), P0M28_RS13820 (WP_302210492.1, 289 aa), P0M28_RS14330 (WP_302210599.1, 183 aa), P0M28_RS14950 (WP_302210755.1, 170 aa), P0M28_RS15100 (WP_302210794.1, 187 aa), P0M28_RS15275 (WP_302210843.1, 171 aa), P0M28_RS15575 (WP_302203339.1, 179 aa), P0M28_RS16030 (WP_302203463.1, 188 aa), P0M28_RS16405 (WP_302203567.1, 199 aa), P0M28_RS17970 (WP_302204000.1, 183 aa), P0M28_RS18005 (WP_302204008.1, 172 aa), P0M28_RS18140 (WP_302204043.1, 173 aa), P0M28_RS18205 (WP_302204058.1, 276 aa), P0M28_RS18730 (WP_302204203.1, 191 aa), P0M28_RS18765 (WP_302204212.1, 157 aa), P0M28_RS18805 (WP_302204221.1, 202 aa), P0M28_RS20585 (WP_302204724.1, 190 aa), P0M28_RS20865 (WP_302204835.1, 208 aa), P0M28_RS20990 (WP_302204867.1, 155 aa), P0M28_RS21390 (WP_302204981.1, 179 aa), P0M28_RS21430 (WP_302204995.1, 205 aa), P0M28_RS21810 (WP_302205091.1, 680 aa), P0M28_RS22275 (WP_302205231.1, 205 aa), P0M28_RS22435 (WP_302205286.1, 195 aa), P0M28_RS24025 (WP_302205759.1, 196 aa), P0M28_RS25325 (WP_302206156.1, 205 aa), P0M28_RS25365 (WP_302206166.1, 184 aa), P0M28_RS26645 (WP_302206546.1, 194 aa), P0M28_RS27300 (WP_302206672.1, 187 aa), P0M28_RS27975 (WP_302206803.1, 170 aa), P0M28_RS28020 (WP_302206812.1, 180 aa), P0M28_RS28455 (WP_302206898.1, 186 aa), P0M28_RS29320 (WP_302207068.1, 196 aa), P0M28_RS29435 (WP_302207091.1, 205 aa), P0M28_RS30235 (WP_302207247.1, 205 aa)
- RpoN, DNA-directed RNA polymerase specialized sigma subunit, sigma54 homolog (COG1508): P0M28_RS03670 (WP_302208144.1, 484 aa)
Not found in this genome: RpoE (COG3343), RpoEps (COG5503), RpoF (COG1460), RpoZ (COG1758), FliA (COG1191), RPB5 (COG2012), RPB7 (COG1095), RPB9 (COG1594), RPB11 (COG1761), RPC10 (COG1996)
